L-proline biosynthesis in Corynebacterium argentoratense DSM 44202

Class: Amino-acid biosynthesis. Proteins placed by automatic annotation (unreviewed entries).

Sub-pathway: L-glutamate 5-semialdehyde from L-glutamate
Step 1 of 2: glutamate 5-kinase (EC 2.7.2.11). Genes: proB (CARG_07470, U3GW94)
  L-glutamate + ATP = L-glutamyl 5-phosphate + ADP [RHEA:14877]
Step 2 of 2: glutamate-5-semialdehyde dehydrogenase (EC 1.2.1.41). Genes: proA (CARG_07465, U3GY69)
  L-glutamate 5-semialdehyde + phosphate + NADP(+) = L-glutamyl 5-phosphate + NADPH + H(+) [RHEA:19541]

Sub-pathway: L-proline from L-glutamate 5-semialdehyde
Step 1 of 1: pyrroline-5-carboxylate reductase (EC 1.5.1.2). Genes: proC (CARG_00900, U3GY32)
  L-proline + NADP(+) = (S)-1-pyrroline-5-carboxylate + NADPH + 2 H(+) [RHEA:14109]
  L-proline + NAD(+) = (S)-1-pyrroline-5-carboxylate + NADH + 2 H(+) [RHEA:14105]
